Gut microbiome atlas model msp_0641: Aminoacyl-tRNA biosynthesis
Organism: unclassified Ruminococcaceae (metagenomic species pangenome msp_0641)
18 reactions.
The model file names no subsystems; reactions are grouped by the subsystem or pathway that their identifiers have in BiGG, VMH, KEGG or MetaCyc, so a group may be only a fragment of its pathway.

- ATP + H+ + L-Tyrosine + tRNA(Tyr) => PPi + AMP + L-Tyrosyl-tRNA(Tyr) in the cytosol. L-Tyrosine:tRNA(Tyr) ligase (AMP-forming) (EC 6.1.1.1), no gene assigned.
- ATP + L-Alanine + H+ + tRNA(Ala) => PPi + AMP + L-Alanyl-tRNA in the cytosol. L-Alanine:tRNA(Ala) ligase (AMP-forming) (EC 6.1.1.7), no gene assigned.
- ATP + L-Arginine + H+ + tRNA(Arg) => PPi + AMP + L-Arginyl-tRNA in the cytosol. L-Arginine:tRNA(Arg) ligase (AMP-forming) (EC 6.1.1.19), no gene assigned.
- ATP + H+ + L-Asparagine + tRNA(Asn) => PPi + AMP + Asn-tRNA(Asn) in the cytosol. L-Asparagine:tRNA(Asn) ligase (AMP-forming) (EC 6.1.1.22), no gene assigned.
- ATP + H+ + L-Cysteine + tRNA(Cys) => PPi + AMP + L-Cysteinyl-tRNA(Cys) in the cytosol. L-Cysteine:tRNA(Cys) ligase (AMP-forming) (EC 6.1.1.16), no gene assigned.
- ATP + L-Glutamine + H+ + tRNA(Gln) => PPi + AMP + Gln-tRNA(Gln) in the cytosol. L-Glutamine:tRNA(Gln) ligase (AMP-forming) (EC 6.1.1.18), no gene assigned.
- ATP + Glycine + H+ + tRNA(Gly) => PPi + AMP + Glycyl-tRNA(Gly) in the cytosol. Glycine:tRNA(Gly) ligase (AMP-forming) (EC 6.1.1.14), no gene assigned.
- ATP + H+ + L-Histidine + tRNA(His) => PPi + AMP + L-Histidyl-tRNA(His) in the cytosol. L-Histidine:tRNA(His) ligase (AMP-forming) (EC 6.1.1.21), no gene assigned.
- ATP + H+ + L-Isoleucine + tRNA(Ile) => PPi + AMP + L-Isoleucyl-tRNA(Ile) in the cytosol. L-Isoleucine:tRNA(Ile) ligase (AMP-forming) (EC 6.1.1.5), no gene assigned.
- ATP + H+ + L-Leucine + tRNA(Leu) => PPi + AMP + L-Leucyl-tRNA in the cytosol. L-Leucine:tRNA(Leu) ligase (AMP-forming) (EC 6.1.1.4), no gene assigned.
- ATP + L-Methionine + H+ + tRNA(Met) => PPi + AMP + L-Methionyl-tRNA in the cytosol. L-Methionine:tRNAMet ligase (AMP-forming) (EC 6.1.1.10), no gene assigned.
- ATP + L-Phenylalanine + H+ + tRNA(Phe) => PPi + AMP + L-Phenylalanyl-tRNA(Phe) in the cytosol. L-Phenylalanine:tRNA(Ala) ligase (AMP-forming) (EC 6.1.1.20), no gene assigned.
- ATP + H+ + L-Proline + tRNA(Pro) => PPi + AMP + L-Prolyl-tRNA(Pro) in the cytosol. L-Proline:tRNA(Pro) ligase (AMP-forming) (EC 6.1.1.15), no gene assigned.
- ATP + L-Serine + tRNA(Ser) => PPi + AMP + L-Seryl-tRNA(Ser) in the cytosol. L-Serine:tRNA(Ser) ligase (AMP-forming) (EC 6.1.1.11), no gene assigned.
- ATP + L-Threonine + tRNA(Thr) => PPi + AMP + L-Threonyl-tRNA(Thr) in the cytosol. L-Threonine:tRNA(Thr) ligase (AMP-forming) (EC 6.1.1.3), no gene assigned.
- ATP + L-Tryptophan + H+ + tRNA(Trp) => PPi + AMP + L-Tryptophanyl-tRNA(Trp) in the cytosol. L-Tryptophan -tRNA(Trp) ligase (AMP-forming) (EC 6.1.1.2), no gene assigned.
- ATP + H+ + L-Valine + tRNA(Val) => PPi + AMP + L-Valyl-tRNA(Val) in the cytosol. L-Valine:tRNAVal ligase (AMP-forming) (EC 6.1.1.9), no gene assigned.
- ATP + L-Aspartate + H+ + tRNA(Asp) => PPi + AMP + L-Aspartyl-tRNA(Asp) in the cytosol. L-Aspartate:tRNA(Asp) ligase (AMP-forming) (EC 6.1.1.12, 6.1.1.23), no gene assigned.